One subsystem of eciYali (ecModels, model), a genome-scale metabolic model of Yarrowia lipolytica CLIB122: 692 reactions and 236 genes (part 4 of 4).

- 3-hydroxydocosanoyl-CoA [endoplasmic reticulum membrane] + 2.4331e-06 prot_Q6C203 [cytoplasm] → H2O [endoplasmic reticulum membrane] + trans-docos-2-enoyl-CoA [endoplasmic reticulum membrane]. B-hydroxyacyl-CoA dehydratase (trans-docos-2-enoyl-CoA) (No1), encoded by YALI0F11935g.
- H+ [endoplasmic reticulum membrane] + NADPH [endoplasmic reticulum membrane] + trans-docos-2-enoyl-CoA [endoplasmic reticulum membrane] + 0.0064599 prot_Q6CHU1 [cytoplasm] → docosanoyl-CoA [endoplasmic reticulum membrane] + NADP(+) [endoplasmic reticulum membrane]. trans-2-enoyl-CoA reductase (n-C22:0CoA) (No1), encoded by YALI0A04983g.
- malonyl-CoA [endoplasmic reticulum membrane] + H+ [endoplasmic reticulum membrane] + docosanoyl-CoA [endoplasmic reticulum membrane] + 0.00010288 prot_Q6CDY7 [cytoplasm] → carbon dioxide [endoplasmic reticulum membrane] + coenzyme A [endoplasmic reticulum membrane] + 3-oxotetracosanoyl-CoA [endoplasmic reticulum membrane]. elongase II or III (3-oxotetracosanoyl-CoA) (No1), encoded by YALI0B20196g.
- H+ [endoplasmic reticulum membrane] + 3-oxotetracosanoyl-CoA [endoplasmic reticulum membrane] + NADPH [endoplasmic reticulum membrane] + 3.1928e-07 prot_Q6CHP1 [cytoplasm] → NADP(+) [endoplasmic reticulum membrane] + 3-hydroxytetracosanoyl-CoA [endoplasmic reticulum membrane]. B-ketoacyl-CoA reductase (3-hydroxytetracosanoyl-CoA) (No1), encoded by YALI0A06787g.
- 3-hydroxytetracosanoyl-CoA [endoplasmic reticulum membrane] + 2.4331e-06 prot_Q6C203 [cytoplasm] → H2O [endoplasmic reticulum membrane] + trans-tetracos-2-enoyl-CoA [endoplasmic reticulum membrane]. B-hydroxyacyl-CoA dehydratase (trans-tetracos-2-enoyl-CoA) (No1), encoded by YALI0F11935g.
- H+ [endoplasmic reticulum membrane] + NADPH [endoplasmic reticulum membrane] + trans-tetracos-2-enoyl-CoA [endoplasmic reticulum membrane] + 0.0064599 prot_Q6CHU1 [cytoplasm] → tetracosanoyl-CoA [endoplasmic reticulum membrane] + NADP(+) [endoplasmic reticulum membrane]. trans-2-enoyl-CoA reductase (n-C24:0CoA) (No1), encoded by YALI0A04983g.
- malonyl-CoA [endoplasmic reticulum membrane] + H+ [endoplasmic reticulum membrane] + tetracosanoyl-CoA [endoplasmic reticulum membrane] + 0.00010288 prot_Q6CDY7 [cytoplasm] → carbon dioxide [endoplasmic reticulum membrane] + coenzyme A [endoplasmic reticulum membrane] + 3-oxohexacosanoyl-CoA [endoplasmic reticulum membrane]. elongase III (3-oxohexacosanoyl-CoA) (No1), encoded by YALI0B20196g.
- H+ [endoplasmic reticulum membrane] + 3-oxohexacosanoyl-CoA [endoplasmic reticulum membrane] + NADPH [endoplasmic reticulum membrane] + 3.1928e-07 prot_Q6CHP1 [cytoplasm] → NADP(+) [endoplasmic reticulum membrane] + (S)-3-hydroxyhexacosanoyl-CoA [endoplasmic reticulum membrane]. B-ketoacyl-CoA reductase ((S)-3-hydroxyhexacosanoyl-CoA) (No1), encoded by YALI0A06787g.
- (S)-3-hydroxyhexacosanoyl-CoA [endoplasmic reticulum membrane] + 2.4331e-06 prot_Q6C203 [cytoplasm] → H2O [endoplasmic reticulum membrane] + trans-hexacos-2-enoyl-CoA [endoplasmic reticulum membrane]. B-hydroxyacyl-CoA dehydratase (trans-hexacos-2-enoyl-CoA) (No1), encoded by YALI0F11935g.
- H+ [endoplasmic reticulum membrane] + NADPH [endoplasmic reticulum membrane] + trans-hexacos-2-enoyl-CoA [endoplasmic reticulum membrane] + 0.0064599 prot_Q6CHU1 [cytoplasm] → NADP(+) [endoplasmic reticulum membrane] + hexacosanoyl-CoA [endoplasmic reticulum membrane]. trans-2-enoyl-CoA reductase (n-C26:0CoA) (No1), encoded by YALI0A04983g.
- H2O [endoplasmic reticulum membrane] + trans-hexacos-2-enoyl-CoA [endoplasmic reticulum membrane] + 2.4331e-06 prot_Q6C203 [cytoplasm] → (S)-3-hydroxyhexacosanoyl-CoA [endoplasmic reticulum membrane]. B-hydroxyacyl-CoA dehydratase (trans-hexacos-2-enoyl-CoA) (reversible) (No1), encoded by YALI0F11935g.
- H2O [endoplasmic reticulum membrane] + trans-tetracos-2-enoyl-CoA [endoplasmic reticulum membrane] + 2.4331e-06 prot_Q6C203 [cytoplasm] → 3-hydroxytetracosanoyl-CoA [endoplasmic reticulum membrane]. B-hydroxyacyl-CoA dehydratase (trans-tetracos-2-enoyl-CoA) (reversible) (No1), encoded by YALI0F11935g.
- H2O [endoplasmic reticulum membrane] + trans-docos-2-enoyl-CoA [endoplasmic reticulum membrane] + 2.4331e-06 prot_Q6C203 [cytoplasm] → 3-hydroxydocosanoyl-CoA [endoplasmic reticulum membrane]. B-hydroxyacyl-CoA dehydratase (trans-docos-2-enoyl-CoA) (reversible) (No1), encoded by YALI0F11935g.
- H2O [endoplasmic reticulum membrane] + trans-icos-2-enoyl-CoA [endoplasmic reticulum membrane] + 2.4331e-06 prot_Q6C203 [cytoplasm] → 3-hydroxyicosanoyl-CoA [endoplasmic reticulum membrane]. B-hydroxyacyl-CoA dehydratase (trans-icos-2-enoyl-CoA) (reversible) (No1), encoded by YALI0F11935g.
- H2O [endoplasmic reticulum membrane] + trans-octadec-2-enoyl-CoA [endoplasmic reticulum membrane] + 2.4331e-06 prot_Q6C203 [cytoplasm] → 3-hydroxyoctadecanoyl-CoA [endoplasmic reticulum membrane]. B-hydroxyacyl-CoA dehydratase (trans-octadec-2-enoyl-CoA) (reversible) (No1), encoded by YALI0F11935g.
- H2O [endoplasmic reticulum membrane] + trans-hexadec-2-enoyl-CoA [endoplasmic reticulum membrane] + 2.4331e-06 prot_Q6C203 [cytoplasm] → (S)-3-hydroxypalmitoyl-CoA [endoplasmic reticulum membrane]. B-hydroxyacyl-CoA dehydratase (trans-hexadec-2-enoyl-CoA) (reversible) (No1), encoded by YALI0F11935g.
- H2O [endoplasmic reticulum membrane] + trans-tetradec-2-enoyl-CoA [endoplasmic reticulum membrane] + 2.4331e-06 prot_Q6C203 [cytoplasm] → (S)-3-hydroxytetradecanoyl-CoA [endoplasmic reticulum membrane]. B-hydroxyacyl-CoA dehydratase (trans-tetradec-2-enoyl-CoA) (reversible) (No1), encoded by YALI0F11935g.
- oxygen + palmitoleoyl-CoA → pmet_y002242 in the peroxisome. acyl-CoA oxidase (palmitoleoyl-CoA) (arm), encoded by YALI0E32835g or YALI0E06567g or YALI0D24750g or YALI0C23859g or YALI0E27654g or YALI0F10857g.
- 3.2337e-05 prot_O74934 [cytoplasm] + pmet_y002242 [peroxisome] → hydrogen peroxide [peroxisome] + trans-2,cis-9-hexadecadienoyl-CoA [peroxisome]. acyl-CoA oxidase (palmitoleoyl-CoA) (No1), encoded by YALI0E32835g.
- 3.2337e-05 prot_O74936 [cytoplasm] + pmet_y002242 [peroxisome] → hydrogen peroxide [peroxisome] + trans-2,cis-9-hexadecadienoyl-CoA [peroxisome]. acyl-CoA oxidase (palmitoleoyl-CoA) (No2), encoded by YALI0D24750g.
- 3.2337e-05 prot_O74935 [cytoplasm] + pmet_y002242 [peroxisome] → hydrogen peroxide [peroxisome] + trans-2,cis-9-hexadecadienoyl-CoA [peroxisome]. acyl-CoA oxidase (palmitoleoyl-CoA) (No3), no gene assigned.
- oleoyl-CoA + oxygen → pmet_y002245 in the peroxisome. acyl-CoA oxidase (oleoyl-CoA) (arm), encoded by YALI0E32835g or YALI0E06567g or YALI0D24750g or YALI0C23859g or YALI0E27654g or YALI0F10857g.
- 3.2337e-05 prot_O74934 [cytoplasm] + pmet_y002245 [peroxisome] → hydrogen peroxide [peroxisome] + trans-2,cis-9-octadecadienoyl-CoA [peroxisome]. acyl-CoA oxidase (oleoyl-CoA) (No1), encoded by YALI0E32835g.
- 3.2337e-05 prot_O74936 [cytoplasm] + pmet_y002245 [peroxisome] → hydrogen peroxide [peroxisome] + trans-2,cis-9-octadecadienoyl-CoA [peroxisome]. acyl-CoA oxidase (oleoyl-CoA) (No2), encoded by YALI0D24750g.
- 3.2337e-05 prot_O74935 [cytoplasm] + pmet_y002245 [peroxisome] → hydrogen peroxide [peroxisome] + trans-2,cis-9-octadecadienoyl-CoA [peroxisome]. acyl-CoA oxidase (oleoyl-CoA) (No3), no gene assigned.
- coenzyme A [peroxisome] + acetoacetyl-CoA [peroxisome] + 1.8769e-05 prot_Q05493 [cytoplasm] → 2 acetyl-CoA [peroxisome]. acetyl-CoA C-acyltransferase (acetyl-CoA) (No1), encoded by YALI0E18568g.
- coenzyme A [peroxisome] + 3-oxohexanoyl-CoA [peroxisome] + 1.8769e-05 prot_Q05493 [cytoplasm] → acetyl-CoA [peroxisome] + butanoyl-CoA [peroxisome]. acetyl-CoA C-acyltransferase (butanoyl-CoA) (No1), encoded by YALI0E18568g.
- H2O + butanoyl-CoA → coenzyme A + H+ + butyrate in the peroxisome. peroxisomal acyl-CoA thioesterase (4:0) (EC 3.1.2.2), encoded by YALI0F14729g. Reaction included due to orthology with S. cerevisiae gene, added by getModelFromHomology
- oxygen [peroxisome] + butanoyl-CoA [peroxisome] + 3.2337e-05 prot_O74936 [cytoplasm] → hydrogen peroxide [peroxisome] + trans-but-2-enoyl-CoA [peroxisome]. acyl-CoA oxidase (butanoyl-CoA) (No1), encoded by YALI0D24750g.
- coenzyme A [peroxisome] + 3-oxooctanoyl-CoA [peroxisome] + 1.8769e-05 prot_Q05493 [cytoplasm] → acetyl-CoA [peroxisome] + hexanoyl-CoA [peroxisome]. acetyl-CoA C-acyltransferase (hexanoyl-CoA) (No1), encoded by YALI0E18568g.
- H2O + hexanoyl-CoA → coenzyme A + H+ + hexanoate in the peroxisome. peroxisomal acyl-CoA thioesterase (6:0) (EC 3.1.2.2), encoded by YALI0F14729g. Reaction included due to orthology with S. cerevisiae gene, added by getModelFromHomology
- oxygen [peroxisome] + hexanoyl-CoA [peroxisome] + 3.2337e-05 prot_O74936 [cytoplasm] → hydrogen peroxide [peroxisome] + trans-hex-2-enoyl-CoA [peroxisome]. acyl-CoA oxidase (hexanoyl-CoA) (No1), encoded by YALI0D24750g.
- coenzyme A [peroxisome] + 3-oxoicosanoyl-CoA [peroxisome] + 1.8769e-05 prot_Q05493 [cytoplasm] → acetyl-CoA [peroxisome] + stearoyl-CoA [peroxisome]. acetyl-CoA C-acyltransferase (stearoyl-CoA) (No1), encoded by YALI0E18568g.
- H2O + stearoyl-CoA → coenzyme A + H+ + stearate in the peroxisome. peroxisomal acyl-CoA thioesterase (EC 3.1.2.2), encoded by YALI0F14729g. Reaction included due to orthology with S. cerevisiae gene, added by getModelFromHomology
- oxygen [peroxisome] + stearoyl-CoA [peroxisome] + 3.2337e-05 prot_O74936 [cytoplasm] → hydrogen peroxide [peroxisome] + trans-octadec-2-enoyl-CoA [peroxisome]. acyl-CoA oxidase (octadecanoyl-CoA) (No1), encoded by YALI0D24750g.
- coenzyme A [peroxisome] + 3-oxodocosanoyl-CoA [peroxisome] + 1.8769e-05 prot_Q05493 [cytoplasm] → acetyl-CoA [peroxisome] + icosanoyl-CoA [peroxisome]. acetyl-CoA C-acyltransferase (icosanoyl-CoA) (No1), encoded by YALI0E18568g.
- oxygen + icosanoyl-CoA → pmet_y002239 in the peroxisome. acyl-CoA oxidase (icosanoyl-CoA) (arm), encoded by YALI0E32835g or YALI0E06567g or YALI0D24750g or YALI0C23859g or YALI0E27654g or YALI0F10857g.
- 3.2337e-05 prot_O74934 [cytoplasm] + pmet_y002239 [peroxisome] → hydrogen peroxide [peroxisome] + trans-icos-2-enoyl-CoA [peroxisome]. acyl-CoA oxidase (icosanoyl-CoA) (No1), encoded by YALI0E32835g.
- 3.2337e-05 prot_O74936 [cytoplasm] + pmet_y002239 [peroxisome] → hydrogen peroxide [peroxisome] + trans-icos-2-enoyl-CoA [peroxisome]. acyl-CoA oxidase (icosanoyl-CoA) (No2), encoded by YALI0D24750g.
- 3.2337e-05 prot_O74935 [cytoplasm] + pmet_y002239 [peroxisome] → hydrogen peroxide [peroxisome] + trans-icos-2-enoyl-CoA [peroxisome]. acyl-CoA oxidase (icosanoyl-CoA) (No3), no gene assigned.
- coenzyme A [peroxisome] + 3-oxotetracosanoyl-CoA [peroxisome] + 1.8769e-05 prot_Q05493 [cytoplasm] → acetyl-CoA [peroxisome] + docosanoyl-CoA [peroxisome]. acetyl-CoA C-acyltransferase (docosanoyl-CoA) (No1), encoded by YALI0E18568g.
- oxygen + docosanoyl-CoA → pmet_y002240 in the peroxisome. acyl-CoA oxidase (docosanoyl-CoA) (arm), encoded by YALI0E32835g or YALI0E06567g or YALI0D24750g or YALI0C23859g or YALI0E27654g or YALI0F10857g.
- 3.2337e-05 prot_O74934 [cytoplasm] + pmet_y002240 [peroxisome] → hydrogen peroxide [peroxisome] + trans-docos-2-enoyl-CoA [peroxisome]. acyl-CoA oxidase (docosanoyl-CoA) (No1), encoded by YALI0E32835g.
- 3.2337e-05 prot_O74936 [cytoplasm] + pmet_y002240 [peroxisome] → hydrogen peroxide [peroxisome] + trans-docos-2-enoyl-CoA [peroxisome]. acyl-CoA oxidase (docosanoyl-CoA) (No2), encoded by YALI0D24750g.
- 3.2337e-05 prot_O74935 [cytoplasm] + pmet_y002240 [peroxisome] → hydrogen peroxide [peroxisome] + trans-docos-2-enoyl-CoA [peroxisome]. acyl-CoA oxidase (docosanoyl-CoA) (No3), no gene assigned.
- coenzyme A [peroxisome] + 3-oxo-cis-hexadec-9-enoyl-CoA [peroxisome] + 1.8769e-05 prot_Q05493 [cytoplasm] → acetyl-CoA [peroxisome] + cis-tetradec-7-enoyl-CoA [peroxisome]. acetyl-CoA C-acyltransferase (cis-tetradec-7-enoyl-CoA) (No1), encoded by YALI0E18568g.
- oxygen + cis-tetradec-7-enoyl-CoA → pmet_y002243 in the peroxisome. acyl-CoA oxidase (cis-tetradec-7-enoyl-CoA) (arm), encoded by YALI0E32835g or YALI0E06567g or YALI0D24750g or YALI0C23859g or YALI0E27654g or YALI0F10857g.
- 3.2337e-05 prot_O74934 [cytoplasm] + pmet_y002243 [peroxisome] → hydrogen peroxide [peroxisome] + trans-2,cis-7-tetradecadienoyl-CoA [peroxisome]. acyl-CoA oxidase (cis-tetradec-7-enoyl-CoA) (No1), encoded by YALI0E32835g.
- 3.2337e-05 prot_O74936 [cytoplasm] + pmet_y002243 [peroxisome] → hydrogen peroxide [peroxisome] + trans-2,cis-7-tetradecadienoyl-CoA [peroxisome]. acyl-CoA oxidase (cis-tetradec-7-enoyl-CoA) (No2), encoded by YALI0D24750g.
- 3.2337e-05 prot_O74935 [cytoplasm] + pmet_y002243 [peroxisome] → hydrogen peroxide [peroxisome] + trans-2,cis-7-tetradecadienoyl-CoA [peroxisome]. acyl-CoA oxidase (cis-tetradec-7-enoyl-CoA) (No3), no gene assigned.
- coenzyme A [peroxisome] + 3-oxo-cis-tetradec-7-enoyl-CoA [peroxisome] + 1.8769e-05 prot_Q05493 [cytoplasm] → acetyl-CoA [peroxisome] + cis-dodec-5-enoyl-CoA [peroxisome]. acetyl-CoA C-acyltransferase (cis-dodec-5-enoyl-CoA) (No1), encoded by YALI0E18568g.
- oxygen + cis-dodec-5-enoyl-CoA → pmet_y002244 in the peroxisome. acyl-CoA oxidase (cis-dodec-5-enoyl-CoA) (arm), encoded by YALI0E32835g or YALI0E06567g or YALI0D24750g or YALI0C23859g or YALI0E27654g or YALI0F10857g.
- 3.2337e-05 prot_O74934 [cytoplasm] + pmet_y002244 [peroxisome] → hydrogen peroxide [peroxisome] + trans-2,cis-5-dodecadienoyl-CoA [peroxisome]. acyl-CoA oxidase (cis-dodec-5-enoyl-CoA) (No1), encoded by YALI0E32835g.
- 3.2337e-05 prot_O74936 [cytoplasm] + pmet_y002244 [peroxisome] → hydrogen peroxide [peroxisome] + trans-2,cis-5-dodecadienoyl-CoA [peroxisome]. acyl-CoA oxidase (cis-dodec-5-enoyl-CoA) (No2), encoded by YALI0D24750g.
- 3.2337e-05 prot_O74935 [cytoplasm] + pmet_y002244 [peroxisome] → hydrogen peroxide [peroxisome] + trans-2,cis-5-dodecadienoyl-CoA [peroxisome]. acyl-CoA oxidase (cis-dodec-5-enoyl-CoA) (No3), no gene assigned.
- coenzyme A [peroxisome] + 3-oxo-cis-dodec-5-enoyl-CoA [peroxisome] + 1.8769e-05 prot_Q05493 [cytoplasm] → acetyl-CoA [peroxisome] + cis-dec-3-enoyl-CoA [peroxisome]. acetyl-CoA C-acyltransferase (cis-dec-3-enoyl-CoA) (No1), encoded by YALI0E18568g.
- coenzyme A [peroxisome] + 3-oxo-cis-octadec-9-enoyl-CoA [peroxisome] + 1.8769e-05 prot_Q05493 [cytoplasm] → acetyl-CoA [peroxisome] + cis-hexadec-7-enoyl-CoA [peroxisome]. acetyl-CoA C-acyltransferase (cis-hexadec-7-enoyl-CoA) (No1), encoded by YALI0E18568g.
- oxygen + cis-hexadec-7-enoyl-CoA → pmet_y002246 in the peroxisome. acyl-CoA oxidase (cis-hexadec-7-enoyl-CoA) (arm), encoded by YALI0E32835g or YALI0E06567g or YALI0D24750g or YALI0C23859g or YALI0E27654g or YALI0F10857g.
- 3.2337e-05 prot_O74934 [cytoplasm] + pmet_y002246 [peroxisome] → hydrogen peroxide [peroxisome] + trans-2,cis-7-hexadecadienoyl-CoA [peroxisome]. acyl-CoA oxidase (cis-hexadec-7-enoyl-CoA) (No1), encoded by YALI0E32835g.
- 3.2337e-05 prot_O74936 [cytoplasm] + pmet_y002246 [peroxisome] → hydrogen peroxide [peroxisome] + trans-2,cis-7-hexadecadienoyl-CoA [peroxisome]. acyl-CoA oxidase (cis-hexadec-7-enoyl-CoA) (No2), encoded by YALI0D24750g.
- 3.2337e-05 prot_O74935 [cytoplasm] + pmet_y002246 [peroxisome] → hydrogen peroxide [peroxisome] + trans-2,cis-7-hexadecadienoyl-CoA [peroxisome]. acyl-CoA oxidase (cis-hexadec-7-enoyl-CoA) (No3), no gene assigned.
- coenzyme A [peroxisome] + 3-oxo-cis-hexadec-7-enoyl-CoA [peroxisome] + 1.8769e-05 prot_Q05493 [cytoplasm] → acetyl-CoA [peroxisome] + cis-tetradec-5-enoyl-CoA [peroxisome]. acetyl-CoA C-acyltransferase (cis-tetradec-5-enoyl-CoA) (No1), encoded by YALI0E18568g.
- oxygen + cis-tetradec-5-enoyl-CoA → pmet_y002247 in the peroxisome. acyl-CoA oxidase (cis-tetradec-5-enoyl-CoA) (arm), encoded by YALI0E32835g or YALI0E06567g or YALI0D24750g or YALI0C23859g or YALI0E27654g or YALI0F10857g.
- 3.2337e-05 prot_O74934 [cytoplasm] + pmet_y002247 [peroxisome] → hydrogen peroxide [peroxisome] + trans-2,cis-5-tetradecadienoyl-CoA [peroxisome]. acyl-CoA oxidase (cis-tetradec-5-enoyl-CoA) (No1), encoded by YALI0E32835g.
- 3.2337e-05 prot_O74936 [cytoplasm] + pmet_y002247 [peroxisome] → hydrogen peroxide [peroxisome] + trans-2,cis-5-tetradecadienoyl-CoA [peroxisome]. acyl-CoA oxidase (cis-tetradec-5-enoyl-CoA) (No2), encoded by YALI0D24750g.
- 3.2337e-05 prot_O74935 [cytoplasm] + pmet_y002247 [peroxisome] → hydrogen peroxide [peroxisome] + trans-2,cis-5-tetradecadienoyl-CoA [peroxisome]. acyl-CoA oxidase (cis-tetradec-5-enoyl-CoA) (No3), no gene assigned.
- coenzyme A [peroxisome] + 3-oxo-cis-tetradec-5-enoyl-CoA [peroxisome] + 1.8769e-05 prot_Q05493 [cytoplasm] → acetyl-CoA [peroxisome] + cis-dodec-3-enoyl-CoA [peroxisome]. acetyl-CoA C-acyltransferase (cis-dodec-3-enoyl-CoA) (No1), encoded by YALI0E18568g.
- raffinose [extracellular] + 8.6806e-06 prot_Q6C2U0 [cytoplasm] → D-fructose [extracellular] + melibiose [extracellular]. raffinose invertase (No1), encoded by YALI0F05192g.
- CTP [endoplasmic reticulum membrane] + diglyceride [endoplasmic reticulum membrane] + 1.3889e-05 prot_Q6C158 [cytoplasm] → H+ [endoplasmic reticulum membrane] + CDP [endoplasmic reticulum membrane] + phosphatidate [endoplasmic reticulum membrane]. DAG kinase (No1), encoded by YALI0F19052g.
- H2O [vacuolar membrane] + 1,2-diacylglycerol 3-diphosphate [vacuolar membrane] + 7.8468e-07 prot_Q6CEM4 [cytoplasm] → phosphate [vacuolar membrane] + H+ [vacuolar membrane] + phosphatidate [vacuolar membrane]. DGPP phosphatase (No1), encoded by YALI0B14531g.
- H2O [vacuolar membrane] + 1-acyl-sn-glycerol 3-phosphate [vacuolar membrane] + 7.8468e-07 prot_Q6CEM4 [cytoplasm] → phosphate [vacuolar membrane] + 1-monoglyceride [vacuolar membrane]. lysoPA phosphatase, vacuolar membrane (No1), encoded by YALI0B14531g.
- H2O [lipid particle] + phosphatidylcholine [lipid particle] + 1.7751e-08 prot_Q6C282 [cytoplasm] → H+ [lipid particle] + fatty acid [lipid particle] + 1-acylglycerophosphocholine [lipid particle]. PC phospholipase A2, lipid particle (No1), encoded by YALI0F10010g.
- H2O [lipid particle] + phosphatidylethanolamine [lipid particle] + 1.7751e-08 prot_Q6C282 [cytoplasm] → H+ [lipid particle] + fatty acid [lipid particle] + 1-acylglycerophosphoethanolamine [lipid particle]. PE phospholipase A2, lipid particle (No1), encoded by YALI0F10010g.
- ADP [mitochondrion] + GDP [mitochondrion] + 3.5476e-07 prot_Q6C0A1 [cytoplasm] → AMP [mitochondrion] + GTP [mitochondrion]. adenylate kinase (GTP) (reversible) (No1), encoded by YALI0F26521g.
- farnesyl diphosphate + isopentenyl diphosphate → pmet_y000281 in the lipid particle. cis-prenyltransferase step 01 (arm), encoded by YALI0C18799g or YALI0D17556g.
- pmet_y000281 [lipid particle] + 8.4175e-05 prot_Q6CBH1 [cytoplasm] → diphosphate [lipid particle] + geranylgeranyl diphosphate [lipid particle]. cis-prenyltransferase step 01 (No1), encoded by YALI0C18799g.
- geranylgeranyl diphosphate + isopentenyl diphosphate → pmet_y000282 in the lipid particle. cis-prenyltransferase step 02 (arm), encoded by YALI0C18799g or YALI0D17556g.
- 0.00081699 prot_Q6CBH1 [cytoplasm] + pmet_y000282 [lipid particle] → diphosphate [lipid particle] + pentaprenyl diphosphate [lipid particle]. cis-prenyltransferase step 02 (No1), encoded by YALI0C18799g.
- isopentenyl diphosphate + pentaprenyl diphosphate → pmet_y000283 in the lipid particle. cis-prenyltransferase step 03 (arm), encoded by YALI0C18799g or YALI0D17556g.
- 0.0075075 prot_Q6CBH1 [cytoplasm] + pmet_y000283 [lipid particle] → diphosphate [lipid particle] + hexaprenyl diphosphate [lipid particle]. cis-prenyltransferase step 03 (No1), encoded by YALI0C18799g.
- hexaprenyl diphosphate + isopentenyl diphosphate → pmet_y000284 in the lipid particle. cis-prenyltransferase step 04 (arm), encoded by YALI0C18799g or YALI0D17556g.
- 0.0075075 prot_Q6CBH1 [cytoplasm] + pmet_y000284 [lipid particle] → diphosphate [lipid particle] + heptaprenyl diphosphate [lipid particle]. cis-prenyltransferase step 04 (No1), encoded by YALI0C18799g.
- heptaprenyl diphosphate + isopentenyl diphosphate → pmet_y000285 in the lipid particle. cis-prenyltransferase step 05 (arm), encoded by YALI0C18799g or YALI0D17556g.
- 0.0075075 prot_Q6CBH1 [cytoplasm] + pmet_y000285 [lipid particle] → diphosphate [lipid particle] + octaprenyl diphosphate [lipid particle]. cis-prenyltransferase step 05 (No1), encoded by YALI0C18799g.
- isopentenyl diphosphate + octaprenyl diphosphate → pmet_y000286 in the lipid particle. cis-prenyltransferase step 06 (arm), encoded by YALI0C18799g or YALI0D17556g.
- 0.0075075 prot_Q6CBH1 [cytoplasm] + pmet_y000286 [lipid particle] → diphosphate [lipid particle] + nonaprenyl diphosphate [lipid particle]. cis-prenyltransferase step 06 (No1), encoded by YALI0C18799g.
- isopentenyl diphosphate + nonaprenyl diphosphate → pmet_y000287 in the lipid particle. cis-prenyltransferase step 07 (arm), encoded by YALI0C18799g or YALI0D17556g.
- 0.0075075 prot_Q6CBH1 [cytoplasm] + pmet_y000287 [lipid particle] → decaprenyl diphosphate [lipid particle] + diphosphate [lipid particle]. cis-prenyltransferase step 07 (No1), encoded by YALI0C18799g.
- decaprenyl diphosphate + isopentenyl diphosphate → pmet_y000288 in the lipid particle. cis-prenyltransferase step 08 (arm), encoded by YALI0C18799g or YALI0D17556g.
- 0.0075075 prot_Q6CBH1 [cytoplasm] + pmet_y000288 [lipid particle] → diphosphate [lipid particle] + undecaprenyl diphosphate [lipid particle]. cis-prenyltransferase step 08 (No1), encoded by YALI0C18799g.
- isopentenyl diphosphate + undecaprenyl diphosphate → pmet_y000289 in the lipid particle. cis-prenyltransferase step 09 (arm), encoded by YALI0C18799g or YALI0D17556g.
- 0.0075075 prot_Q6CBH1 [cytoplasm] + pmet_y000289 [lipid particle] → diphosphate [lipid particle] + dodecaprenyl diphosphate [lipid particle]. cis-prenyltransferase step 09 (No1), encoded by YALI0C18799g.
- dodecaprenyl diphosphate + isopentenyl diphosphate → pmet_y000290 in the lipid particle. cis-prenyltransferase step 10 (arm), encoded by YALI0C18799g or YALI0D17556g.
- 0.0075075 prot_Q6CBH1 [cytoplasm] + pmet_y000290 [lipid particle] → diphosphate [lipid particle] + tridecaprenyl diphosphate [lipid particle]. cis-prenyltransferase step 10 (No1), encoded by YALI0C18799g.
- isopentenyl diphosphate + tridecaprenyl diphosphate → pmet_y000291 in the lipid particle. cis-prenyltransferase step 11 (arm), encoded by YALI0C18799g or YALI0D17556g.
- 0.0075075 prot_Q6CBH1 [cytoplasm] + pmet_y000291 [lipid particle] → diphosphate [lipid particle] + tetradecaprenyl diphosphate [lipid particle]. cis-prenyltransferase step 11 (No1), encoded by YALI0C18799g.
- isopentenyl diphosphate + tetradecaprenyl diphosphate → pmet_y000292 in the lipid particle. cis-prenyltransferase step 12 (arm), encoded by YALI0C18799g or YALI0D17556g.
- 0.0075075 prot_Q6CBH1 [cytoplasm] + pmet_y000292 [lipid particle] → diphosphate [lipid particle] + pentadecaprenyl diphosphate [lipid particle]. cis-prenyltransferase step 12 (No1), encoded by YALI0C18799g.
- isopentenyl diphosphate + pentadecaprenyl diphosphate → pmet_y000293 in the lipid particle. cis-prenyltransferase step 13 (arm), encoded by YALI0C18799g or YALI0D17556g.
- 0.0075075 prot_Q6CBH1 [cytoplasm] + pmet_y000293 [lipid particle] → diphosphate [lipid particle] + hexadecaprenyl diphosphate [lipid particle]. cis-prenyltransferase step 13 (No1), encoded by YALI0C18799g.
- hexadecaprenyl diphosphate + isopentenyl diphosphate → pmet_y000294 in the lipid particle. cis-prenyltransferase step 14 (arm), encoded by YALI0C18799g or YALI0D17556g.
- 0.0075075 prot_Q6CBH1 [cytoplasm] + pmet_y000294 [lipid particle] → diphosphate [lipid particle] + heptadecaprenyl diphosphate [lipid particle]. cis-prenyltransferase step 14 (No1), encoded by YALI0C18799g.
- heptadecaprenyl diphosphate + isopentenyl diphosphate → pmet_y000295 in the lipid particle. cis-prenyltransferase step 15 (arm), encoded by YALI0C18799g or YALI0D17556g.
- 0.0075075 prot_Q6CBH1 [cytoplasm] + pmet_y000295 [lipid particle] → diphosphate [lipid particle] + octadecaprenyl diphosphate [lipid particle]. cis-prenyltransferase step 15 (No1), encoded by YALI0C18799g.
- isopentenyl diphosphate + octadecaprenyl diphosphate → pmet_y000296 in the lipid particle. cis-prenyltransferase step 16 (arm), encoded by YALI0C18799g or YALI0D17556g.
- 0.0075075 prot_Q6CBH1 [cytoplasm] + pmet_y000296 [lipid particle] → diphosphate [lipid particle] + nonadecaprenyl diphosphate [lipid particle]. cis-prenyltransferase step 16 (No1), encoded by YALI0C18799g.
- isopentenyl diphosphate + nonadecaprenyl diphosphate → pmet_y000297 in the lipid particle. cis-prenyltransferase step 17 (arm), encoded by YALI0C18799g or YALI0D17556g.
- 0.0075075 prot_Q6CBH1 [cytoplasm] + pmet_y000297 [lipid particle] → diphosphate [lipid particle] + icosaprenyl diphosphate [lipid particle]. cis-prenyltransferase step 17 (No1), encoded by YALI0C18799g.
- icosaprenyl diphosphate + isopentenyl diphosphate → pmet_y000298 in the lipid particle. cis-prenyltransferase step 18 (arm), encoded by YALI0C18799g or YALI0D17556g.
- 0.0075075 prot_Q6CBH1 [cytoplasm] + pmet_y000298 [lipid particle] → diphosphate [lipid particle] + henicosaprenyl diphosphate [lipid particle]. cis-prenyltransferase step 18 (No1), encoded by YALI0C18799g.
- henicosaprenyl diphosphate + isopentenyl diphosphate → pmet_y000299 in the lipid particle. cis-prenyltransferase step 19 (arm), encoded by YALI0C18799g or YALI0D17556g.
- 0.0075075 prot_Q6CBH1 [cytoplasm] + pmet_y000299 [lipid particle] → diphosphate [lipid particle] + docosaprenyl diphosphate [lipid particle]. cis-prenyltransferase step 19 (No1), encoded by YALI0C18799g.
- 0.0075075 prot_Q6C8R7 [cytoplasm] + pmet_y000299 [lipid particle] → diphosphate [lipid particle] + docosaprenyl diphosphate [lipid particle]. cis-prenyltransferase step 19 (No2), encoded by YALI0D17556g.
- 0.0075075 prot_Q6C8R7 [cytoplasm] + pmet_y000298 [lipid particle] → diphosphate [lipid particle] + henicosaprenyl diphosphate [lipid particle]. cis-prenyltransferase step 18 (No2), encoded by YALI0D17556g.
- 0.0075075 prot_Q6C8R7 [cytoplasm] + pmet_y000297 [lipid particle] → diphosphate [lipid particle] + icosaprenyl diphosphate [lipid particle]. cis-prenyltransferase step 17 (No2), encoded by YALI0D17556g.
- 0.0075075 prot_Q6C8R7 [cytoplasm] + pmet_y000296 [lipid particle] → diphosphate [lipid particle] + nonadecaprenyl diphosphate [lipid particle]. cis-prenyltransferase step 16 (No2), encoded by YALI0D17556g.
- diphosphate + octadecaprenyl diphosphate → pmet_y000295_REV in the lipid particle. cis-prenyltransferase step 15 (reversible) (arm), encoded by YALI0C18799g or YALI0D17556g.
- 8.4175e-05 prot_Q6CBH1 [cytoplasm] + pmet_y000295_REV [lipid particle] → heptadecaprenyl diphosphate [lipid particle] + isopentenyl diphosphate [lipid particle]. cis-prenyltransferase step 15 (reversible) (No1), encoded by YALI0C18799g.
- diphosphate + heptadecaprenyl diphosphate → pmet_y000294_REV in the lipid particle. cis-prenyltransferase step 14 (reversible) (arm), encoded by YALI0C18799g or YALI0D17556g.
- 8.4175e-05 prot_Q6CBH1 [cytoplasm] + pmet_y000294_REV [lipid particle] → hexadecaprenyl diphosphate [lipid particle] + isopentenyl diphosphate [lipid particle]. cis-prenyltransferase step 14 (reversible) (No1), encoded by YALI0C18799g.
- 8.4175e-05 prot_Q6C8R7 [cytoplasm] + pmet_y000294_REV [lipid particle] → hexadecaprenyl diphosphate [lipid particle] + isopentenyl diphosphate [lipid particle]. cis-prenyltransferase step 14 (reversible) (No2), encoded by YALI0D17556g.
- 8.4175e-05 prot_Q6C8R7 [cytoplasm] + pmet_y000295_REV [lipid particle] → heptadecaprenyl diphosphate [lipid particle] + isopentenyl diphosphate [lipid particle]. cis-prenyltransferase step 15 (reversible) (No2), encoded by YALI0D17556g.
- 0.0075075 prot_Q6C8R7 [cytoplasm] + pmet_y000295 [lipid particle] → diphosphate [lipid particle] + octadecaprenyl diphosphate [lipid particle]. cis-prenyltransferase step 15 (No2), encoded by YALI0D17556g.
- 0.0075075 prot_Q6C8R7 [cytoplasm] + pmet_y000294 [lipid particle] → diphosphate [lipid particle] + heptadecaprenyl diphosphate [lipid particle]. cis-prenyltransferase step 14 (No2), encoded by YALI0D17556g.
- 0.0075075 prot_Q6C8R7 [cytoplasm] + pmet_y000293 [lipid particle] → diphosphate [lipid particle] + hexadecaprenyl diphosphate [lipid particle]. cis-prenyltransferase step 13 (No2), encoded by YALI0D17556g.
- 0.0075075 prot_Q6C8R7 [cytoplasm] + pmet_y000292 [lipid particle] → diphosphate [lipid particle] + pentadecaprenyl diphosphate [lipid particle]. cis-prenyltransferase step 12 (No2), encoded by YALI0D17556g.
- 0.0075075 prot_Q6C8R7 [cytoplasm] + pmet_y000291 [lipid particle] → diphosphate [lipid particle] + tetradecaprenyl diphosphate [lipid particle]. cis-prenyltransferase step 11 (No2), encoded by YALI0D17556g.
- 0.0075075 prot_Q6C8R7 [cytoplasm] + pmet_y000290 [lipid particle] → diphosphate [lipid particle] + tridecaprenyl diphosphate [lipid particle]. cis-prenyltransferase step 10 (No2), encoded by YALI0D17556g.
- 0.0075075 prot_Q6C8R7 [cytoplasm] + pmet_y000289 [lipid particle] → diphosphate [lipid particle] + dodecaprenyl diphosphate [lipid particle]. cis-prenyltransferase step 09 (No2), encoded by YALI0D17556g.
- 0.0075075 prot_Q6C8R7 [cytoplasm] + pmet_y000288 [lipid particle] → diphosphate [lipid particle] + undecaprenyl diphosphate [lipid particle]. cis-prenyltransferase step 08 (No2), encoded by YALI0D17556g.
- 0.0075075 prot_Q6C8R7 [cytoplasm] + pmet_y000287 [lipid particle] → decaprenyl diphosphate [lipid particle] + diphosphate [lipid particle]. cis-prenyltransferase step 07 (No2), encoded by YALI0D17556g.
- 0.0075075 prot_Q6C8R7 [cytoplasm] + pmet_y000286 [lipid particle] → diphosphate [lipid particle] + nonaprenyl diphosphate [lipid particle]. cis-prenyltransferase step 06 (No2), encoded by YALI0D17556g.
- 0.0075075 prot_Q6C8R7 [cytoplasm] + pmet_y000285 [lipid particle] → diphosphate [lipid particle] + octaprenyl diphosphate [lipid particle]. cis-prenyltransferase step 05 (No2), encoded by YALI0D17556g.
- 0.0075075 prot_Q6C8R7 [cytoplasm] + pmet_y000284 [lipid particle] → diphosphate [lipid particle] + heptaprenyl diphosphate [lipid particle]. cis-prenyltransferase step 04 (No2), encoded by YALI0D17556g.
- 0.0075075 prot_Q6C8R7 [cytoplasm] + pmet_y000283 [lipid particle] → diphosphate [lipid particle] + hexaprenyl diphosphate [lipid particle]. cis-prenyltransferase step 03 (No2), encoded by YALI0D17556g.
- 0.00081699 prot_Q6C8R7 [cytoplasm] + pmet_y000282 [lipid particle] → diphosphate [lipid particle] + pentaprenyl diphosphate [lipid particle]. cis-prenyltransferase step 02 (No2), encoded by YALI0D17556g.
- pmet_y000281 [lipid particle] + 8.4175e-05 prot_Q6C8R7 [cytoplasm] → diphosphate [lipid particle] + geranylgeranyl diphosphate [lipid particle]. cis-prenyltransferase step 01 (No2), encoded by YALI0D17556g.
- citrate → pmet_y000303 in the cytoplasm. citrate to cis-aconitate(3-), cytoplasmic (arm), encoded by YALI0D09361g or YALI0E14949g.
- 5.2411e-05 prot_Q6C9P6 + pmet_y000303 → cis-aconitate + H2O in the cytoplasm. citrate to cis-aconitate(3-), cytoplasmic (No1), encoded by YALI0D09361g.
- cis-aconitate + H2O → pmet_y002305 in the cytoplasm. cis-aconitate(3-) to isocitrate (arm), encoded by YALI0D09361g or YALI0E14949g.
- 8.4175e-05 prot_Q6C9P6 + pmet_y002305 → isocitrate in the cytoplasm. cis-aconitate(3-) to isocitrate (No1), encoded by YALI0D09361g.
- isocitrate → pmet_y000662 in the cytoplasm. isocitrate lyase (arm), encoded by YALI0C16885g or YALI0F31999g.
- pmet_y000662 + 3.2951e-05 prot_P41555 → glyoxylate + succinate in the cytoplasm. isocitrate lyase (No1), encoded by YALI0C16885g.
- pmet_y000662 + 7.8914e-05 prot_Q6BZP5 → glyoxylate + succinate in the cytoplasm. isocitrate lyase (No2), encoded by YALI0F31999g.
- isocitrate → pmet_y002305_REV in the cytoplasm. cis-aconitate(3-) to isocitrate (reversible) (arm), encoded by YALI0D09361g or YALI0E14949g.
- 0.00025253 prot_Q6C9P6 + pmet_y002305_REV → cis-aconitate + H2O in the cytoplasm. cis-aconitate(3-) to isocitrate (reversible) (No1), encoded by YALI0D09361g.
- cis-aconitate + H2O → pmet_y000303_REV in the cytoplasm. citrate to cis-aconitate(3-), cytoplasmic (reversible) (arm), encoded by YALI0D09361g or YALI0E14949g.
- 8.4175e-05 prot_Q6C9P6 + pmet_y000303_REV → citrate in the cytoplasm. citrate to cis-aconitate(3-), cytoplasmic (reversible) (No1), encoded by YALI0D09361g.
- 8.4175e-05 prot_Q6C5V2 + pmet_y000303_REV → citrate in the cytoplasm. citrate to cis-aconitate(3-), cytoplasmic (reversible) (No2), encoded by YALI0E14949g.
- 0.00025253 prot_Q6C5V2 + pmet_y002305_REV → cis-aconitate + H2O in the cytoplasm. cis-aconitate(3-) to isocitrate (reversible) (No2), encoded by YALI0E14949g.
- 8.4175e-05 prot_Q6C5V2 + pmet_y002305 → isocitrate in the cytoplasm. cis-aconitate(3-) to isocitrate (No2), encoded by YALI0E14949g.
- 5.2411e-05 prot_Q6C5V2 + pmet_y000303 → cis-aconitate + H2O in the cytoplasm. citrate to cis-aconitate(3-), cytoplasmic (No2), encoded by YALI0E14949g.
- FAD [mitochondrion] + glycerol 3-phosphate [mitochondrion] + 8.3417e-06 prot_Q6CEQ0 [cytoplasm] → dihydroxyacetone phosphate [mitochondrion] + FADH2 [mitochondrion]. glycerol-3-phosphate dehydrogenase (fad) (No1), encoded by YALI0B13970g.
- dihydroxyacetone phosphate [mitochondrion] + H+ [mitochondrion] + NADH [mitochondrion] + 7.1225e-07 prot_Q9UVF4 [cytoplasm] → glycerol 3-phosphate [mitochondrion] + NAD [mitochondrion]. glycerol-3-phosphate dehydrogenase (NAD) (No1), encoded by YALI0B02948g.
- ATP [mitochondrion] + coenzyme A [mitochondrion] + itaconate [mitochondrion] + 4.7241e-06 prot_Q6C4S9 [cytoplasm] + 4.7241e-06 prot_Q6CA97 [cytoplasm] → ADP [mitochondrion] + itaconyl-CoA [mitochondrion] + phosphate [mitochondrion]. itaconate-CoA ligase (ADP-forming) (No1), encoded by YALI0D04741g and YALI0E24013g.
- ADP [mitochondrion] + itaconyl-CoA [mitochondrion] + phosphate [mitochondrion] + 1.2626e-05 prot_Q6C4S9 [cytoplasm] + 1.2626e-05 prot_Q6CA97 [cytoplasm] → ATP [mitochondrion] + coenzyme A [mitochondrion] + itaconate [mitochondrion]. itaconate-CoA ligase (ADP-forming) (reversible) (No1), encoded by YALI0D04741g and YALI0E24013g.
- ATP + dIDP + 1.0522e-06 prot_Q6C2B5 → ADP + dITP in the cytoplasm. nucleoside diphosphate kinase (No1), encoded by YALI0F09229g.
- ADP + dITP + 2.0886e-05 prot_Q6C2B5 → ATP + dIDP in the cytoplasm. nucleoside diphosphate kinase (reversible) (No1), encoded by YALI0F09229g.
- ATP + dUDP + 1.0522e-06 prot_Q6C2B5 → ADP + dUTP in the cytoplasm. nucleoside diphosphate kinase (No1), encoded by YALI0F09229g.
- ADP + dUTP + 2.0886e-05 prot_Q6C2B5 → ATP + dUDP in the cytoplasm. nucleoside diphosphate kinase (reversible) (No1), encoded by YALI0F09229g.
- guanosine [mitochondrion] + phosphate [mitochondrion] + 4.7081e-06 prot_Q6BZX6 [cytoplasm] → alpha-D-ribose 1-phosphate [mitochondrion] + guanine [mitochondrion]. guanosine phosphorylase (No1), encoded by YALI0F30129g.
- alpha-D-ribose 1-phosphate [mitochondrion] + guanine [mitochondrion] + 1.7581e-06 prot_Q6BZX6 [cytoplasm] → guanosine [mitochondrion] + phosphate [mitochondrion]. guanosine phosphorylase (reversible) (No1), encoded by YALI0F30129g.
- UDP-D-glucose + 9.5129e-07 prot_Q6C4H2 → UDP-D-galactose in the cytoplasm. UDPglucose 4-epimerase (No1), encoded by YALI0E26829g.
- UDP-D-galactose + 9.5129e-07 prot_Q6C4H2 → UDP-D-glucose in the cytoplasm. UDPglucose 4-epimerase (reversible) (No1), encoded by YALI0E26829g.

Subsystem: Biosynthesis of secondary metabolites